# Carbohydrate metabolism > nucleotide sugar biosynthesis > GDP-D-mannose biosynthesis

Organism: Chenopodium quinoa
Source: MapMan bin assignment (PLAZA 5.0)

Carbohydrate metabolism > nucleotide sugar biosynthesis > GDP-D-mannose biosynthesis > GDP-D-mannose pyrophosphorylase (VTC1) (3):
- AUR62012144
- LOC110684713 (mannose-1-phosphate guanylyltransferase 1-like)
- LOC110722297 (mannose-1-phosphate guanylyltransferase 1-like)

Carbohydrate metabolism > nucleotide sugar biosynthesis > GDP-D-mannose biosynthesis > GDP-D-mannose pyrophosphorylase activator (KONJAC) (4):
- LOC110724889 (mannose-1-phosphate guanyltransferase alpha-like)
- LOC110700463 (mannose-1-phosphate guanyltransferase alpha-like)
- LOC110715308 (mannose-1-phosphate guanyltransferase alpha-like)
- AUR62031050

Carbohydrate metabolism > nucleotide sugar biosynthesis > GDP-D-mannose biosynthesis > GDP-D-mannose pyrophosphohydrolase (NUDT9) (2):
- LOC110688493 (nudix hydrolase 9-like)
- AUR62009646

Identifier: 3.13.1
Parent bin: Carbohydrate metabolism > nucleotide sugar biosynthesis
Child terms with annotated genes: Carbohydrate metabolism > nucleotide sugar biosynthesis > GDP-D-mannose biosynthesis > GDP-D-mannose pyrophosphorylase (VTC1) (3); Carbohydrate metabolism > nucleotide sugar biosynthesis > GDP-D-mannose biosynthesis > GDP-D-mannose pyrophosphorylase activator (KONJAC) (4); Carbohydrate metabolism > nucleotide sugar biosynthesis > GDP-D-mannose biosynthesis > GDP-D-mannose pyrophosphohydrolase (NUDT9) (2)
